L-arginine biosynthesis in Campylobacter curvus 525.92

Class: Amino-acid biosynthesis. Proteins placed by automatic annotation (unreviewed entries).

Sub-pathway: N(2)-acetyl-L-ornithine from L-glutamate
Step 1 of 4: amino-acid N-acetyltransferase (EC 2.3.1.1); glutamate N-acetyltransferase (EC 2.3.1.35). Genes: argJ (CCV52592_0720, A7GZ71)
  L-glutamate + acetyl-CoA = N-acetyl-L-glutamate + CoA + H(+) [RHEA:24292]
  N(2)-acetyl-L-ornithine + L-glutamate = N-acetyl-L-glutamate + L-ornithine [RHEA:15349]

Sub-pathway: carbamoyl phosphate from bicarbonate
Step 1 of 1: carbamoyl-phosphate synthase (glutamine-hydrolyzing) (EC 6.3.5.5). Genes: carA (CCV52592_0898, A7GWH7)
  hydrogencarbonate + L-glutamine + 2 ATP + H2O = carbamoyl phosphate + L-glutamate + 2 ADP + phosphate + 2 H(+) [RHEA:18633]
  L-glutamine + H2O = L-glutamate + NH4(+) [RHEA:15889]
Step 1 of 1: carbamoyl-phosphate synthase (glutamine-hydrolyzing) (EC 6.3.5.5); carbamoyl-phosphate synthase (ammonia) (EC 6.3.4.16). Genes: carB (CCV52592_0870, A7GWF2)
  hydrogencarbonate + L-glutamine + 2 ATP + H2O = carbamoyl phosphate + L-glutamate + 2 ADP + phosphate + 2 H(+) [RHEA:18633]
  hydrogencarbonate + NH4(+) + 2 ATP = carbamoyl phosphate + 2 ADP + phosphate + 2 H(+) [RHEA:18029]
